Organism: Thalassiosira oceanica. Proteins placed by automatic annotation (unreviewed entries).

Member: very-long-chain (3R)-3-hydroxyacyl-CoA dehydratase (EC 4.2.1.134). Genes: THAOC_16214 (K0SCQ9)
  a very-long-chain (3R)-3-hydroxyacyl-CoA = a very-long-chain (2E)-enoyl-CoA + H2O [RHEA:45812]

Pathway: fatty acid biosynthesis (lipid metabolism) in Thalassiosira oceanica.
